Propanoate metabolism in unclassified Saccharopolyspora (metagenomic species pangenome msp_1818)
Subsystem of Gut microbiome atlas model msp_1818, a genome-scale metabolic model of unclassified Saccharopolyspora (metagenomic species pangenome msp_1818). It holds 13 reactions.
The model file names no subsystems; reactions are grouped by the subsystem or pathway that their identifiers have in BiGG, VMH, KEGG or MetaCyc, so a group may be only a fragment of its pathway.

1. (2S,3R)-3-Hydroxybutane-1,2,3-tricarboxylate pyruvate-lyase (rxn00289), EC 4.1.3.30
   Methylisocitrate => Pyruvate + Succinate  (cytosol)

2. Malonyl-CoA:pyruvate carboxyltransferase (rxn00258), EC 2.1.3.1
   Pyruvate + Malonyl-CoA <=> Acetyl-CoA + Oxaloacetate  (cytosol)

3. 3-Oxopropanoate:NADP+ oxidoreductase (decarboxylating, (rxn00532), EC 1.2.1.18
   NADP + CoA + 3-Oxopropanoate => NADPH + H+ + Malonyl-CoA  (cytosol)

4. Propinol adenylate:CoA ligase (AMP-forming) (rxn00675), EC 6.2.1.1, 6.2.1.17
   CoA + Propionyladenylate => AMP + Propionyl-CoA  (cytosol)

5. Propanoate:CoA ligase (ADP-forming) (rxn00669), EC 6.2.1.13
   ATP + CoA + Propionate <=> ADP + Phosphate + Propionyl-CoA  (cytosol)

6. acetyl-CoA:phosphate acetyltransferase (rxn00670), EC 2.3.1.8
   Phosphate + H+ + Propionyl-CoA <=> CoA + Propionyl phosphate  (cytosol)

7. ATP:acetate phosphotransferase (rxn00985), EC 2.7.2.1, 2.7.2.15
   ADP + Propionyl phosphate => ATP + H+ + Propionate  (cytosol)

8. Propanoyl-CoA:(acceptor) 2,3-oxidoreductase (rxn06691), EC 1.3.99.3
   Propionyl-CoA + Electron-transferring flavoprotein <=> Acrylyl-CoA + Reduced electron-transferring flavoprotein  (cytosol)

9. 1-Aminocyclopropane-1-carboxylate endolyase (deaminating) (rxn00738), EC 3.5.99.7
   H2O + 1-Aminocyclopropane-1-carboxylate => NH3 + 2-Oxobutyrate  (cytosol)

10. Propanoate:CoA ligase (AMP-forming) (rxn00986), EC 6.2.1.1, 6.2.1.17
   PPi + Propionyladenylate => ATP + H+ + Propionate  (cytosol)

11. Propane-1,2-diol hydro-lyase (rxn01709), EC 4.2.1.28
   1,2-Propanediol => H2O + Propanal  (cytosol)

12. Propane-1,3-diol:NAD+ 1-oxidoreductase (rxn01710), EC 1.1.1.202
   NADH + H+ + Propanal => NAD + Optal  (cytosol)

13. 3-Oxopropanoate:NAD+ oxidoreductase (decarboxylating, (rxn02424), EC 1.2.1.18
   NAD + CoA + 3-Oxo-2-methylpropanoate => NADH + H+ + L-methylmalonyl-CoA  (cytosol)